# Multi-process regulation > PEB protein-dependent signalling > regulatory protein (PEBP)

Organism: Eragrostis curvula
Source: MapMan bin assignment (PLAZA 5.0)

Genes assigned to this bin (27):
EJB05_42538 EJB05_21469 EJB05_32616 EJB05_44949 EJB05_49300 EJB05_49302 EJB05_32481 EJB05_55588 EJB05_44947 EJB05_37975 EJB05_38993 EJB05_28303 EJB05_28292 EJB05_31924 EJB05_29456 EJB05_55586 EJB05_44940 EJB05_16988 EJB05_36793 EJB05_31923 EJB05_44933 EJB05_42167 EJB05_02298 EJB05_41215 EJB05_38120
EJB05_46118 EJB05_02933

Identifier: 27.8.1
Parent bin: Multi-process regulation > PEB protein-dependent signalling
